TRNA-queuosine biosynthesis in Gordonia jinghuaiqii

Class: tRNA modification. Proteins placed by automatic annotation (unreviewed entries).

Member: tRNA-guanosine(34) preQ1 transglycosylase (EC 2.4.2.29). Genes: tgt (H1R19_01840, A0A7D7LS40)
  7-aminomethyl-7-carbaguanine + guanosine(34) in tRNA = 7-aminomethyl-7-carbaguanosine(34) in tRNA + guanine [RHEA:24104]
